Pathway: Glycolysis / Gluconeogenesis - Sinorhizobium alkalisoli
KEGG pathway eak00010
Organism: Sinorhizobium alkalisoli (Prokaryotes > Bacteria > Alphaproteobacteria > Sinorhizobium)
Projected from a reference pathway through KEGG orthologs, so not all of it need apply to this organism.
Class: Metabolism > Carbohydrate metabolism

Glycolysis is the process of converting glucose into pyruvate and generating small amounts of ATP (energy) and NADH (reducing power). It is a central pathway that produces important precursor metabolites: six-carbon compounds of glucose-6P and fructose-6P and three-carbon compounds of glycerone-P, glyceraldehyde-3P, glycerate-3P, phosphoenolpyruvate, and pyruvate. Acetyl-CoA, another important precursor metabolite, is produced by oxidative decarboxylation of pyruvate. When the enzyme genes of this pathway are examined in completely sequenced genomes, the reaction steps of three-carbon compounds from glycerone-P to pyruvate form a conserved core module, which is found in almost all organisms and which sometimes contains operon structures in bacterial genomes. Gluconeogenesis is a synthesis pathway of glucose from noncarbohydrate precursors. It is essentially a reversal of glycolysis with minor variations of alternative paths.

## Glycolysis (Embden-Meyerhof pathway), glucose => pyruvate (module M00001, complete in this genome)
(1) alpha-D-Glucose => alpha-D-Glucose 6-phosphate. ATP + alpha-D-Glucose <=> ADP + alpha-D-Glucose 6-phosphate (R01786, EC 2.7.1.2). Catalysed by glucokinase: EKH55_3434.
(2) alpha-D-Glucose 6-phosphate <=> D-Fructose 6-phosphate (R13199, EC 5.3.1.9). Catalysed by glucose-6-phosphate isomerase: EKH55_0106.
(3) D-Fructose 6-phosphate => D-Fructose 1,6-bisphosphate. ATP + D-Fructose 6-phosphate <=> ADP + D-Fructose 1,6-bisphosphate (R00756, EC 2.7.1.11). Catalysed by 6-phosphofructokinase 2: EKH55_4914.
(4) D-Fructose 1,6-bisphosphate <=> Glycerone phosphate + D-Glyceraldehyde 3-phosphate (R01068, EC 4.1.2.13). Catalysed by fructose-bisphosphate aldolase, class I: EKH55_2724; fructose-bisphosphate aldolase, class II: EKH55_5238.
(5) Glycerone phosphate <=> D-Glyceraldehyde 3-phosphate. D-Glyceraldehyde 3-phosphate <=> Glycerone phosphate (R01015, EC 5.3.1.1). Catalysed by triosephosphate isomerase (TIM): EKH55_1212.
(6) D-Glyceraldehyde 3-phosphate <=> 3-Phospho-D-glyceroyl phosphate. D-Glyceraldehyde 3-phosphate + Orthophosphate + NAD+ <=> 3-Phospho-D-glyceroyl phosphate + NADH + H+ (R01061, EC 1.2.1.12). Catalysed by glyceraldehyde 3-phosphate dehydrogenase (phosphorylating): EKH55_2721.
(7) 3-Phospho-D-glyceroyl phosphate <=> 3-Phospho-D-glycerate. ATP + 3-Phospho-D-glycerate <=> ADP + 3-Phospho-D-glyceroyl phosphate (R01512, EC 2.7.2.3). Catalysed by phosphoglycerate kinase: EKH55_2723.
(8) 3-Phospho-D-glycerate <=> 2-Phospho-D-glycerate. 2-Phospho-D-glycerate <=> 3-Phospho-D-glycerate (R01518, EC 5.4.2.11). Catalysed by 2,3-bisphosphoglycerate-dependent phosphoglycerate mutase: EKH55_3431.
(9) 2-Phospho-D-glycerate <=> Phosphoenolpyruvate. 2-Phospho-D-glycerate <=> Phosphoenolpyruvate + H2O (R00658, EC 4.2.1.11). Catalysed by enolase 1/2/3: EKH55_1217.
(10) Phosphoenolpyruvate => Pyruvate. ATP + Pyruvate <=> ADP + Phosphoenolpyruvate (R00200, EC 2.7.1.40). Catalysed by pyruvate kinase: EKH55_2747.

## Pyruvate oxidation, pyruvate => acetyl-CoA (module M00307, complete in this genome)
(1) Pyruvate + Thiamin diphosphate => 2-(alpha-Hydroxyethyl)thiamine diphosphate. Pyruvate + Thiamin diphosphate <=> 2-(alpha-Hydroxyethyl)thiamine diphosphate + CO2 (R00014, EC 1.2.4.1). Catalysed by pyruvate dehydrogenase E1 component subunit alpha: EKH55_1219; pyruvate dehydrogenase E1 component subunit beta: EKH55_1220; pyruvate dehydrogenase E1 component: EKH55_4555, EKH55_5811.
(2) 2-(alpha-Hydroxyethyl)thiamine diphosphate + Enzyme N6-(lipoyl)lysine <=> [Dihydrolipoyllysine-residue acetyltransferase] S-acetyldihydrolipoyllysine + Thiamin diphosphate (R03270, EC 1.2.4.1). Catalysed by pyruvate dehydrogenase E1 component subunit alpha: EKH55_1219; pyruvate dehydrogenase E1 component subunit beta: EKH55_1220; pyruvate dehydrogenase E1 component: EKH55_4555, EKH55_5811.
(3) [Dihydrolipoyllysine-residue acetyltransferase] S-acetyldihydrolipoyllysine <=> Acetyl-CoA + Enzyme N6-(dihydrolipoyl)lysine. Acetyl-CoA + Enzyme N6-(dihydrolipoyl)lysine <=> CoA + [Dihydrolipoyllysine-residue acetyltransferase] S-acetyldihydrolipoyllysine (R02569, EC 2.3.1.12). Catalysed by pyruvate dehydrogenase E2 component (dihydrolipoyllysine-residue acetyltransferase): EKH55_1221, EKH55_4885.
  Alternative to steps 1-3: Pyruvate => Acetyl-CoA. Pyruvate + CoA + NAD+ <=> Acetyl-CoA + CO2 + NADH + H+ (R00209, EC 1.2.1.104). Catalysed by pyruvate dehydrogenase E1 component subunit alpha: EKH55_1219; pyruvate dehydrogenase E1 component subunit beta: EKH55_1220; pyruvate dehydrogenase E1 component: EKH55_4555, EKH55_5811; dihydrolipoyl dehydrogenase: EKH55_1224, EKH55_2888, EKH55_3006; pyruvate dehydrogenase E2 component (dihydrolipoyllysine-residue acetyltransferase): EKH55_1221, EKH55_4885.
(4) Enzyme N6-(dihydrolipoyl)lysine <=> Enzyme N6-(lipoyl)lysine. Enzyme N6-(dihydrolipoyl)lysine + NAD+ <=> Enzyme N6-(lipoyl)lysine + NADH + H+ (R07618, EC 1.8.1.4). Catalysed by dihydrolipoyl dehydrogenase: EKH55_1224, EKH55_2888, EKH55_3006.

## Further reactions
  Oxaloacetate => Phosphoenolpyruvate. ATP + Oxaloacetate <=> ADP + Phosphoenolpyruvate + CO2 (R00341, EC 4.1.1.49). Catalysed by phosphoenolpyruvate carboxykinase (ATP): EKH55_3314.
  alpha-D-Glucose <=> beta-D-Glucose (R01602, EC 5.1.3.3). Catalysed by aldose 1-epimerase: EKH55_3067.
  beta-D-Glucose => beta-D-Glucose 6-phosphate. ATP + beta-D-Glucose <=> ADP + beta-D-Glucose 6-phosphate (R01600, EC 2.7.1.2). Catalysed by glucokinase: EKH55_3434.
  alpha-D-Glucose 6-phosphate <=> beta-D-Glucose 6-phosphate (R02739, EC 5.3.1.9). Catalysed by glucose-6-phosphate isomerase: EKH55_0106.
  alpha-D-Glucose 6-phosphate <=> beta-D-Fructose 6-phosphate (R02740, EC 5.3.1.9). Catalysed by glucose-6-phosphate isomerase: EKH55_0106.
  D-Fructose 6-phosphate <=> D-Fructose 1,6-bisphosphate. Diphosphate + D-Fructose 6-phosphate <=> Orthophosphate + D-Fructose 1,6-bisphosphate (R00764, EC 2.7.1.90). Catalysed by diphosphate-dependent phosphofructokinase: EKH55_2189.
  Pyruvate <=> Phosphoenolpyruvate. ATP + Pyruvate + H2O <=> AMP + Phosphoenolpyruvate + Orthophosphate (R00199, EC 2.7.9.2). Catalysed by pyruvate, water dikinase: EKH55_4908.
  Pyruvate <=> Phosphoenolpyruvate. ATP + Pyruvate + Orthophosphate <=> AMP + Phosphoenolpyruvate + Diphosphate (R00206, EC 2.7.9.1). Catalysed by pyruvate, orthophosphate dikinase: EKH55_0554.
  Acetate => Acetyl-CoA. ATP + Acetate + CoA <=> AMP + Diphosphate + Acetyl-CoA (R00235, EC 6.2.1.1). Catalysed by acetyl-CoA synthetase: EKH55_2591, EKH55_3254, EKH55_5840.
  Acetaldehyde <=> Acetate. Acetaldehyde + NAD+ + H2O <=> Acetate + NADH + H+ (R00710, EC 1.2.1.3). Catalysed by aldehyde dehydrogenase (NAD+): EKH55_4248, EKH55_5022, EKH55_5306.
  Acetaldehyde <=> Acetate. Acetaldehyde + NADP+ + H2O <=> Acetate + NADPH + H+ (R00711, EC 1.2.1.-). Catalysed by aldehyde dehydrogenase: EKH55_2320.
  Ethanol <=> Acetaldehyde. Ethanol + NADP+ <=> Acetaldehyde + NADPH + H+ (R00746, EC 1.1.1.2). Catalysed by alcohol dehydrogenase (NADP+): EKH55_2645, EKH55_3872.
  Ethanol <=> Acetaldehyde. Ethanol + NAD+ <=> Acetaldehyde + NADH + H+ (R00754, EC 1.1.1.1). Catalysed by alcohol dehydrogenase: EKH55_0599; S-(hydroxymethyl)glutathione dehydrogenase / alcohol dehydrogenase: EKH55_1161, EKH55_5701; alcohol dehydrogenase, propanol-preferring: EKH55_0378, EKH55_5442.
  D-Glucose 1-phosphate <=> alpha-D-Glucose 6-phosphate (R00959, EC 5.4.2.2). Catalysed by phosphoglucomutase: EKH55_2804; phosphomannomutase / phosphoglucomutase: EKH55_5056.
  Ethanol <=> Acetaldehyde. Ethanol + 2 Ferricytochrome c <=> 2 Ferrocytochrome c + Acetaldehyde + 2 H+ (R05198, EC 1.1.2.8). Catalysed by alcohol dehydrogenase (cytochrome c): EKH55_4588.

## Compounds on the reference map, across all species
Pyruvate; Acetyl-CoA; D-Glucose; Acetate; Oxaloacetate; Thiamin diphosphate; Phosphoenolpyruvate; Acetaldehyde; D-Fructose 6-phosphate; D-Glucose 1-phosphate; Glycerone phosphate; D-Glyceraldehyde 3-phosphate; (S)-Lactate; 3-Phospho-D-glycerate; beta-D-Glucose; 3-Phospho-D-glyceroyl phosphate; alpha-D-Glucose; D-Fructose 1,6-bisphosphate; Ethanol; 2-Phospho-D-glycerate; alpha-D-Glucose 6-phosphate; 2,3-Bisphospho-D-glycerate; beta-D-Glucose 6-phosphate; Salicin; 2-(alpha-Hydroxyethyl)thiamine diphosphate; Arbutin; Arbutin 6-phosphate; Salicin 6-phosphate; Enzyme N6-(lipoyl)lysine; Enzyme N6-(dihydrolipoyl)lysine; [Dihydrolipoyllysine-residue acetyltransferase] S-acetyldihydrolipoyllysine

## Modules complete in this genome
  Glycolysis, core module involving three-carbon compounds (M00002)
  Glycolysis (Embden-Meyerhof pathway), glucose => pyruvate (M00001)
  Pyruvate oxidation, pyruvate => acetyl-CoA (M00307)

## Related pathways
  Citrate cycle (TCA cycle); Pentose phosphate pathway; Starch and sucrose metabolism; Pyruvate metabolism; Propanoate metabolism; Carbon fixation by Calvin cycle
